Organism: Oryza sativa ssp. japonica
Source: MapMan bin assignment (PLAZA 5.0)

Genes assigned to this bin (1):
- LOC4344095 (NADH dehydrogenase [ubiquinone] flavoprotein 1, mitochondrial)

MapMan bin: Cellular respiration > oxidative phosphorylation > NADH dehydrogenase complex > module N (electron input) > component NQO1
Identifier: 2.4.1.1.1
Parent bin: Cellular respiration > oxidative phosphorylation > NADH dehydrogenase complex > module N (electron input)
